MapMan bin: RNA processing > RNA modification > tRNA maturation > tRNA thiolation CTU1-URM1 pathway > mercaptopyruvate sulfurtransferase (MST/RDH)
Species: Solanum lycopersicum
Database: MapMan bin assignment (MapMan store resource 539)
Identifier: 16.2.4.13.1
Parent bin: RNA processing > RNA modification > tRNA maturation > tRNA thiolation CTU1-URM1 pathway

Genes assigned to this bin (3):
- MST1 (mercaptopyruvate sulfurtransferase-like protein)
- Solyc02g078990
- Solyc06g009850
